# Secondary metabolism > phenolics > flavonoid biosynthesis > anthocyanidins > anthocyanidin synthase

Organism: Brassica rapa
Source: MapMan bin assignment (PLAZA 5.0)

Genes assigned to this bin (1):
- BraA01t01358Z

Identifier: 9.2.2.10.2
Parent bin: Secondary metabolism > phenolics > flavonoid biosynthesis > anthocyanidins
